Organism: Sinocyclocheilus anshuiensis. Proteins placed by automatic annotation (unreviewed entries).

Sub-pathway: N-acetyl-alpha-D-glucosamine 1-phosphate from alpha-D-glucosamine 6-phosphate (route I)
Step 1 of 2: glucosamine-phosphate N-acetyltransferase (EC 2.3.1.4). Genes: gnpnat1 (A0A671M1S2), LOC107680768 (A0A671SRA6)
  D-glucosamine 6-phosphate + acetyl-CoA = N-acetyl-D-glucosamine 6-phosphate + CoA + H(+) [RHEA:10292]
Step 2 of 2: phosphoacetylglucosamine mutase (EC 5.4.2.3). Genes: LOC107658887 (A0A671SS81), pgm3 (A0A671T7Y1)
  N-acetyl-alpha-D-glucosamine 1-phosphate = N-acetyl-D-glucosamine 6-phosphate [RHEA:23804]

Sub-pathway: alpha-D-glucosamine 6-phosphate from D-fructose 6-phosphate
Step 1 of 1: glutamine--fructose-6-phosphate transaminase (isomerizing) (EC 2.6.1.16). Genes: ENSSANG00000015360.1 (A0A671MCI0), LOC107667598 (A0A671QB71), gfpt1 (A0A671T4N7)
  D-fructose 6-phosphate + L-glutamine = D-glucosamine 6-phosphate + L-glutamate [RHEA:13237]

Pathway: UDP-N-acetyl-alpha-D-glucosamine biosynthesis (nucleotide-sugar biosynthesis) in Sinocyclocheilus anshuiensis.
